pentose phosphate pathway (non-oxidative branch) I

Organism: Solanum tuberosum
Source: PotatoCyc table of 20230103 (computationally predicted pathway/genome database)

Reaction steps:
1. D-ribulose 5-phosphate <=> D-xylulose 5-phosphate (EC 5.1.3.1; RIBULP3EPIM-RXN)
   enzyme: ribulose-phosphate 3-epimerase, encoded by Soltu.DM.03G029950, Soltu.DM.05G006110
2. D-ribulose 5-phosphate <=> D-ribose 5-phosphate (EC 5.3.1.6; RIB5PISOM-RXN)
   enzyme: ribose-5-phosphate isomerase, encoded by Soltu.DM.01G036630, Soltu.DM.01G037050, Soltu.DM.02G012610, Soltu.DM.04G002540, Soltu.DM.05G004580
3. D-ribose 5-phosphate + D-xylulose 5-phosphate <=> D-sedoheptulose 7-phosphate + D-glyceraldehyde 3-phosphate (EC 2.2.1.1; 1TRANSKETO-RXN)
   enzyme: transketolase, encoded by Soltu.DM.01G014960, Soltu.DM.05G020750, Soltu.DM.10G007540
   follows step 1
4. D-sedoheptulose 7-phosphate + D-glyceraldehyde 3-phosphate <=> β-D-fructofuranose 6-phosphate + D-erythrose 4-phosphate (EC 2.2.1.2; TRANSALDOL-RXN)
   enzyme: transaldolase, encoded by Soltu.DM.08G025350, Soltu.DM.11G015040
5. D-erythrose 4-phosphate + D-xylulose 5-phosphate <=> β-D-fructofuranose 6-phosphate + D-glyceraldehyde 3-phosphate (EC 2.2.1.1; 2TRANSKETO-RXN)
   enzyme: transketolase, encoded by Soltu.DM.05G020750, Soltu.DM.10G007540

Genes (12): Soltu.DM.03G029950, Soltu.DM.05G006110, Soltu.DM.01G036630, Soltu.DM.01G037050, Soltu.DM.02G012610, Soltu.DM.04G002540, Soltu.DM.05G004580, Soltu.DM.01G014960, Soltu.DM.05G020750, Soltu.DM.10G007540, Soltu.DM.08G025350, Soltu.DM.11G015040

Identifier: NONOXIPENT-PWY
Pathway class: Pentose Phosphate Pathways
Part of: pentose phosphate pathway
Linked pathways: D-ribulose 5-phosphate -> pentose phosphate pathway (oxidative branch) I
Evidence in the reference record: experimental

Summary (from the reference record of this pathway):
General Information: The pentose phosphate pathway is an alternative way of oxidizing glucose. This oxidation is coupled with NADPH synthesis. The pathway has two primary reaction sequences: the pentose phosphate pathway (oxidative branch) I and the pentose phosphate pathway (non-oxidative branch). In the former, β-D-glucose 6-phosphate is oxidized to D-ribulose 5-phosphate; this step is the source of reducing equivalents for biosynthesis reactions in the shape of NADPH. The subsequent non-oxidative portion (the branch represented here) represents a series of transaldolase and transketolase reactions, in which D-ribulose 5-phosphate is converted into β-D-fructofuranose 6-phosphate and D-glyceraldehyde 3-phosphate. As a result this pathway is a source of reducing power and is also important for the conversion of hexoses to pentoses. This pathway is usually understood to be cytosolic. However, it was shown in spinach that the complete set of pentose phosphate pathway enzymes could be found in the chloroplasts of leaf cells, whereas only enzymes covering the first two steps of the pathway could be found in the cytosol [PMID 12228497]. Additional information on the pathway and its enzymatic regulation can be found in.
